L-phenylalanine biosynthesis in Hyunsoonleella pacifica

Class: Amino-acid biosynthesis. Proteins placed by automatic annotation (unreviewed entries).

Sub-pathway: phenylpyruvate from prephenate
Step 1 of 1: prephenate dehydratase (EC 4.2.1.51). Genes: EYD46_13025 (A0A4Q9FLC8)
  prephenate + H(+) = 3-phenylpyruvate + CO2 + H2O [RHEA:21648]
